DUMP biosynthesis in Sphingobium boeckii

Class: Pyrimidine metabolism. Proteins placed by automatic annotation (unreviewed entries).

Sub-pathway: dUMP from dCTP (dUTP route)
Step 1 of 2: dCTP deaminase (EC 3.5.4.13). Genes: dcd (FHS49_001086, A0A7W9AGD0)
  dCTP + H2O + H(+) = dUTP + NH4(+) [RHEA:22680]
Step 2 of 2: dUTP diphosphatase (EC 3.6.1.23). Genes: dut (FHS49_001193, A0A7W9AGH6)
  dUTP + H2O = dUMP + diphosphate + H(+) [RHEA:10248]
